Propanoyl-CoA degradation in Sphingomonas montanisoli

Class: Metabolic intermediate metabolism. Proteins placed by automatic annotation (unreviewed entries).

Sub-pathway: succinyl-CoA from propanoyl-CoA
Step 1 of 3: propionyl-CoA carboxylase (EC 6.4.1.3). Genes: FYJ91_14575 (A0A5D9C3Y5)
  propanoyl-CoA + hydrogencarbonate + ATP = (S)-methylmalonyl-CoA + ADP + phosphate + H(+) [RHEA:23720]
